MapMan bin: Carbohydrate metabolism > nucleotide sugar biosynthesis > UDP-L-arabinose biosynthesis > UDP-L-arabinose mutase
Species: Marchantia polymorpha
Database: MapMan bin assignment (MapMan store resource 538)
Identifier: 3.13.7.3
Parent bin: Carbohydrate metabolism > nucleotide sugar biosynthesis > UDP-L-arabinose biosynthesis

Genes assigned to this bin (2):
- mapoly0023s0046
- mapoly0023s0047
